# protein > synthesis

Organism: Physcomitrium patens
Source: MapMan bin assignment (MapMan 3, cosmoss V1.6)
Further genes annotated only to more specific terms: 918

Genes assigned to this bin (2):
- Pp1s12_74V6.1
- Pp1s12_74V6.2

Identifier: 29.2
Parent bin: protein
Child terms with annotated genes: protein > synthesis > ribosomal protein (653); protein > synthesis > misc ribosomal protein (27); protein > synthesis > initiation (144); protein > synthesis > elongation (86); protein > synthesis > release (14); protein > synthesis > ribosomal RNA (4); protein > synthesis > misc (5)
